Lysine biosynthesis in Caldalkalibacillus thermarum TA2.A1

Genome GCF_019856495.1 (Bacilli); 10 of 12 orthologous groups present.

- MetL1, Aspartate kinase (COG0527; EC 2.7.2.4): HUR95_RS06080 (WP_007503053.1, 347 aa), HUR95_RS11580 (WP_007505978.1, 417 aa), HUR95_RS15400 (WP_222822709.1, 414 aa)
  L-aspartate + ATP = 4-phospho-L-aspartate + ADP
- Asd, Aspartate-semialdehyde dehydrogenase (COG0136; EC 1.2.1.11): HUR95_RS11585 (WP_007505979.1, 346 aa)
  L-aspartate 4-semialdehyde + phosphate + NADP(+) = 4-phospho-L-aspartate + NADPH + H(+)
- DapA, 4-hydroxy-tetrahydrodipicolinate synthase (COG0329; EC 4.3.3.7): HUR95_RS08535 (WP_042684963.1, 308 aa), HUR95_RS11575 (WP_007505977.1, 287 aa), HUR95_RS16410 (WP_007506381.1, 303 aa)
  L-aspartate 4-semialdehyde + pyruvate = (2S,4S)-4-hydroxy-2,3,4,5-tetrahydrodipicolinate + H2O + H(+)
- DapB, 4-hydroxy-tetrahydrodipicolinate reductase (COG0289; EC 1.17.1.8): HUR95_RS10095 (WP_007505597.1, 266 aa)
  (1) (S)-2,3,4,5-tetrahydrodipicolinate + NAD(+) + H2O = (2S,4S)-4-hydroxy-2,3,4,5-tetrahydrodipicolinate + NADH + H(+). (2) (S)-2,3,4,5-tetrahydrodipicolinate + NADP(+) + H2O = (2S,4S)-4-hydroxy-2,3,4,5-tetrahydrodipicolinate + NADPH + H(+)
- DapD, Tetrahydrodipicolinate N-succinyltransferase (COG2171; EC 2.3.1.117): HUR95_RS09170 (WP_007504818.1, 239 aa)
  (S)-2,3,4,5-tetrahydrodipicolinate + succinyl-CoA + H2O = (S)-2-succinylamino-6-oxoheptanedioate + CoA
- AbgB, N-acetyldiaminopimelate deacetylase (COG1473; EC 3.5.1.47): HUR95_RS01530 (WP_007506095.1, 444 aa), HUR95_RS01535 (WP_007506096.1, 404 aa), HUR95_RS01575 (WP_007506107.1, 327 aa), HUR95_RS05715 (WP_007504738.1, 406 aa), HUR95_RS08630 (WP_007502986.1, 379 aa), HUR95_RS09175 (WP_007504817.1, 382 aa)
  N-acetyl-(2S,6S)-2,6-diaminopimelate + H2O = (2S,6S)-2,6-diaminopimelate + acetate
- DapF, Diaminopimelate epimerase (COG0253; EC 5.1.1.7): HUR95_RS15620 (WP_007502353.1, 292 aa)
  (2S,6S)-2,6-diaminopimelate = meso-2,6-diaminopimelate
- LysA, Diaminopimelate decarboxylase (COG0019; EC 4.1.1.20): HUR95_RS12690 (WP_007504123.1, 440 aa)
  meso-2,6-diaminopimelate + H(+) = L-lysine + CO2
- ARO8, 2-aminoadipate aminotransferase (COG1167; EC 2.6.1.39): HUR95_RS07785 (WP_007502369.1, 464 aa)
  L-2-aminoadipate + 2-oxoglutarate = 2-oxoadipate + L-glutamate
- LysX, LysW-2-aminoadipate ligase (COG0189; EC 6.3.2.43): HUR95_RS15415 (WP_007504495.1, 300 aa)
  [amino-group carrier protein]-C-terminal-L-glutamate + L-2-aminoadipate + ATP = [amino-group carrier protein]-C-terminal-N-(1,4-dicarboxybutan-1-yl)-L-glutamine + ADP + phosphate + H(+)
Not found in this genome: Lys2b (COG3320), Saccharopine reductase (COG1748)
